Organism: Utricularia gibba
Source: MapMan bin assignment (PLAZA 5.0)

Component MCM2 (1):
unitig_26.g10437

Component MCM4 (1):
unitig_22.g6565

Component MCM6 (1):
unitig_37.g13054

Component MCM7 (1):
unitig_0.g278

Associated component ETG1 (1):
unitig_90.g27573

Associated component BICE1 (1):
unitig_21.g20734

MapMan bin: Cell cycle organisation > DNA replication > preinitiation > MCM replicative DNA helicase complex
Identifier: 13.2.1.2
Parent bin: Cell cycle organisation > DNA replication > preinitiation
Child terms with annotated genes: Cell cycle organisation > DNA replication > preinitiation > MCM replicative DNA helicase complex > component MCM2 (1); Cell cycle organisation > DNA replication > preinitiation > MCM replicative DNA helicase complex > component MCM4 (1); Cell cycle organisation > DNA replication > preinitiation > MCM replicative DNA helicase complex > component MCM6 (1); Cell cycle organisation > DNA replication > preinitiation > MCM replicative DNA helicase complex > component MCM7 (1); Cell cycle organisation > DNA replication > preinitiation > MCM replicative DNA helicase complex > associated component ETG1 (1); Cell cycle organisation > DNA replication > preinitiation > MCM replicative DNA helicase complex > associated component BICE1 (1)
